Organism: Avicennia marina
Source: MapMan bin assignment (PLAZA 5.0)

Genes assigned to this bin (6):
MSTRG.4207, MSTRG.15006, MSTRG.6709, MSTRG.7494, MSTRG.13255, MSTRG.14273

MapMan bin: Phytohormone action > abscisic acid > biosynthesis > neoxanthin cleavage protein
Identifier: 11.1.1.4
Parent bin: Phytohormone action > abscisic acid > biosynthesis
